TRNA-queuosine biosynthesis in Mucilaginibacter gilvus

Class: tRNA modification. Proteins placed by automatic annotation (unreviewed entries).

Member: tRNA-guanosine(34) preQ1 transglycosylase (EC 2.4.2.29). Genes: tgt (EPL05_00625, A0A444MTY3)
  7-aminomethyl-7-carbaguanine + guanosine(34) in tRNA = 7-aminomethyl-7-carbaguanosine(34) in tRNA + guanine [RHEA:24104]
Member: S-adenosylmethionine:tRNA ribosyltransferase-isomerase (EC 2.4.99.17). Genes: queA (EPL05_00370, A0A3S3WHA3)
  7-aminomethyl-7-carbaguanosine(34) in tRNA + S-adenosyl-L-methionine = epoxyqueuosine(34) in tRNA + adenine + L-methionine + 2 H(+) [RHEA:32155]
Member: epoxyqueuosine reductase (EC 1.17.99.6). Genes: queG (EPL05_07960, A0A444MQU0)
  epoxyqueuosine(34) in tRNA + AH2 = queuosine(34) in tRNA + A + H2O [RHEA:32159]
